EMBL GEMs Streptococcus ictaluri 707 05, a genome-scale metabolic model of Streptococcus ictaluri 707 05: subsystems with one or two reactions
The model file names no subsystems; reactions are grouped by the subsystem or pathway that their identifiers have in BiGG, VMH, KEGG or MetaCyc, so a group may be only a fragment of its pathway.

PHAs Metabolism
1. 3 Hydroxyacyl ACPCoA Transacylase
   (R)-3-Hydroxytetradecanoyl-[acyl-carrier protein] + CoA <=> Acyl carrier protein + (R)-3-hydroxytetradecanoyl-coa  (cytosol)
2. 3R  3 Hydroxyacyl CoANADP oxidoreductase, EC 1.1.1.36
   3-Oxotetradecanoyl-CoA + H+ + NADPH <=> NADP+ + (R)-3-hydroxytetradecanoyl-coa  (cytosol)

Benzoate degradation
1. 3-oxoadipyl-CoA thiolase, EC 2.3.1.174
   CoA + 3-Oxoadipyl-CoA => Acetyl-CoA + Succinyl-CoA  (cytosol)
   Genes: WP_008088255.1 or WP_008090258.1

Tyrosine metabolism
1. 5 carboxy 2 oxohept 3 enedioate decarboxylation
   H+ + 5-Carboxy-2-oxohept-3-enedioate => CO2 + 2-Hydroxyhepta-2-4-dienedioate  (cytosol)

Galactose metabolism
1. 6-phospho-beta-galactosidase
   H2O + Lactose-6-phosphate => D-Glucose + D-Galactose 6-phosphate  (cytosol)
   Genes: WP_008087855.1
2. Galactose-6-phosphate isomerase
   D-Galactose 6-phosphate <=> D-Tagatose 6-phosphate  (cytosol)
   Genes: WP_008089932.1 and WP_008089996.1

Carbohydrates and related molecules
1. Alpha amylase, EC 3.2.1.1
   Starch => Dextrin  (extracellular space)
   Genes: WP_008089856.1
2. FORAMD, EC 3.5.1.49
   H2O + Formamide => Formate + Ammonium  (cytosol)

Lipids
1. Acetyl CoA C acyltransferase  decanoyl CoA, EC 2.3.1.16
   Acetyl-CoA + Decanoyl CoA <=> 3-Oxododecanoyl-CoA + CoA  (cytosol)
2. Acyl CoA dehydrogenase  decanoyl CoA, EC 1.1.1, 1.3.99.3
   NAD+ + Decanoyl CoA <=> Trans-Dec-2-enoyl-CoA + H+ + NADH  (cytosol)

Pyruvate Met
1. Acylphosphatase (2), EC 3.6.1.7
   Acetyl phosphate + H2O => Acetate + H+ + Phosphate  (cytosol)
   Genes: WP_008088050.1

Nucleotides
1. Adenylate kinase (d form)
   DAMP + DATP <=> 2 DADP  (cytosol)
   Genes: WP_008087750.1

Purine metabolism (De novo)
1. Phosphoribosylaminoimidazole carboxylase  ATP dependent
   5-amino-1-(5-phospho-D-ribosyl)imidazole + ATP + CO2 + H2O => 5-amino-1-(5-phospho-D-ribosyl)imidazole-4-carboxylate + ADP + 2 H+ + Phosphate  (cytosol)
   Genes: WP_008089612.1 and WP_008089954.1

Glycerolipid metabolism
1. Alcohol dehydrogenase  glycerol  NADP, EC 1.1.1.72
   D-Glyceraldehyde + H+ + NADPH => Glycerol + NADP+  (cytosol)
   Genes: WP_008087144.1
2. Dihydroxyacetone kinase, EC 2.7.1.29
   ATP + Dihydroxyacetone => ADP + Dihydroxyacetone phosphate + H+  (cytosol)
   Genes: WP_008088628.1 or WP_008090130.1

Sulfur metabolism
1. Adenosine 5'-phosphosulfate reductase;, EC 1.8.4.10
   Adenosine 5'-phosphosulfate + Reduced thioredoxin => AMP + 2 H+ + Sulfite + Oxidized thioredoxin  (cytosol)

ATP-driven transport
1. L-arginine transport via ABC system, EC 3.6.3.21
   ATP [cytosol] + H2O [cytosol] + L-Arginine [extracellular space] => ADP [cytosol] + L-Arginine [cytosol] + H+ [cytosol] + Phosphate [cytosol]
   Genes: WP_008088711.1 and WP_008088943.1 and WP_008090828.1

Membrane bioenergetics
1. Menaquinol oxidase  71 protons
   2 H+ [cytosol] + 0.5 O2 [cytosol] + Menaquinol 7 [cytosol] => H2O [cytosol] + 2 H+ [extracellular space] + Menaquinone 7 [cytosol]
   Genes: WP_008089704.1 and WP_083835437.1
2. NADH dehydrogenase  Menaquinone 7  no proton
   H+ + NADH + Menaquinone 7 => NAD+ + Menaquinol 7  (cytosol)
   Genes: WP_008089449.1 or WP_008089987.1

Secondary transporters
1. 2-dehydro-3-deoxy-D-gluconate transport via proton symport, reversible
   2-Dehydro-3-deoxy-D-gluconate [extracellular space] + H+ [extracellular space] <=> 2-Dehydro-3-deoxy-D-gluconate [cytosol] + H+ [cytosol]
   Genes: WP_008087377.1

Phenylacetyl-CoA pathway
1. 1,2-Dihydroxy-1,2-dihydrophenylacetyl-CoA Hydratase/Isomerase/Ketothiolase complex
   CoA + 2 H2O + 1,2-Dihydroxy-1,2-dihydrophenylacetyl-CoA => (3S)-3-Hydroxyadipyl-CoA + Acetyl-CoA + H+ + H2  (cytosol)

Polyprenyl Metabolism
1. Decaprenyl synthase, EC 2.5.1.91
   Farnesyl diphosphate + 7 Isopentenyl diphosphate => 7 Diphosphate + All trans Decaprenyl diphosphate  (cytosol)
2. Undecaprenyl-diphosphate synthase
   Isopentenyl diphosphate + All trans Decaprenyl diphosphate => Diphosphate + Undecaprenyl diphosphate  (cytosol)
   Genes: WP_008086933.1

Fatty acid synthesis
1. Fatty acid biosynthesis (n-C20:0)
   3 H+ + Malonyl-[acyl-carrier protein] + 2 NADPH + Octadecanoyl-ACP (n-C18:0ACP) => Acyl carrier protein + CO2 + H2O + 2 NADP+ + Eicosanoyl-ACP (n-C20:0)  (cytosol)

Fructose and mannose metabolism
1. D Fructose 1 phosphate D glyceraldehyde 3 phosphate lyase, EC 4.1.2.13
   D-Fructose 1-phosphate <=> Dihydroxyacetone phosphate + D-Glyceraldehyde  (cytosol)
   Genes: WP_008090106.1 or WP_008090329.1

Citric Acid Cycle
1. FRD, EC 1.3.5.1
   FADH2 + Fumarate => FAD + Succinate  (cytosol)
2. Malate dehydrogenase, EC 1.1.1.37
   L-Malate + NAD+ <=> H+ + NADH + Oxaloacetate  (cytosol)
   Genes: WP_008087910.1

Glutamate metabolism
1. Glutamine synthetase, EC 6.3.1.2
   ATP + L-Glutamate + Ammonium => ADP + L-Glutamine + H+ + Phosphate  (cytosol)
   Genes: WP_008090340.1
2. Glutamate dehydrogenase (NADP), EC 1.4.1.4
   L-Glutamate + H2O + NADP+ <=> 2-Oxoglutarate + H+ + NADPH + Ammonium  (cytosol)
   Genes: WP_008089560.1

Calvin cycle/Pentose phosphate pathway
1. Glyoxalase I; Ni-dependent, EC 4.4.1.5
   (R)-S-Lactoylglutathione <=> Reduced glutathione + Methylglyoxal  (cytosol)
   Genes: WP_008088586.1

Vitamins and Cofactor Biosynthesis
1. Hydroxymethylpyrimidine kinase (CTP)
   4-Amino-5-hydroxymethyl-2-methylpyrimidine + CTP => 4-Amino-2-methyl-5-phosphomethylpyrimidine + CDP + H+  (cytosol)

Nicotinate and nicotinamide metabolism
1. NAPRTase, EC 2.4.2.11
   H+ + Nicotinate + 5-Phospho-alpha-D-ribose 1-diphosphate => Nicotinate D-ribonucleotide + Diphosphate  (cytosol)
   Genes: WP_008090082.1

NAD Metabolism
1. Nicotinamide ribonucleotide phosphohydrolase, EC 3.1.3.5
   H2O + NMN => Phosphate + N Ribosylnicotinamide C11H15N2O5  (cytosol)
   Genes: WP_008087863.1
2. Purine nucleoside phosphorylase, EC 2.4.2.1
   Phosphate + N Ribosylnicotinamide C11H15N2O5 <=> H+ + Nicotinamide + Alpha-D-Ribose 1-phosphate  (cytosol)
   Genes: WP_008089507.1 or WP_040832196.1

Biomass and maintenance functions
1. Nucleoside-triphosphatase (ATP), EC 3.6.4.9
   ATP + H2O => ADP + H+ + Phosphate  (cytosol)
   Genes: WP_008087132.1 or WP_008089844.1 or WP_040831842.1
2. ATP maintenance requirement, EC 3.6.1.15, 3.6.1.3, 3.6.1.5
   ATP + H2O => ADP + H+ + Phosphate  (cytosol)
   Genes: none (spontaneous)

Nitrite metabolism
1. NTRARz
   Nitrate + Reduced thioredoxin => H2O + Nitrite + Oxidized thioredoxin  (cytosol)
   Genes: WP_008089673.1

Amino Acid Metabolism
1. Pyridoxal-5-phosphate synthase
   Glyceraldehyde 3-phosphate + L-Glutamine + Alpha-D-Ribose 5-phosphate => L-Glutamate + H+ + 3 H2O + Phosphate + Pyridoxal 5'-phosphate  (cytosol)
2. Ornithine transacetylase, EC 2.3.1.35
   N2-Acetyl-L-ornithine + L-Glutamate <=> N-Acetyl-L-glutamate + Ornithine  (cytosol)
   Genes: WP_008088089.1

Glycolysis
1. PDH2
   CoA + FMN + H+ + Pyruvate => Acetyl-CoA + CO2 + Reduced FMN  (cytosol)

Gluconeogenesis
1. Pyruvate dehydrogenase (lipoamide), EC 1.2.4.1
   H+ + Pyruvate + Lipoamide => CO2 + S-Acetyldihydrolipoamide  (cytosol)
   Genes: WP_008089066.1
2. Pyruvate dehydrogenase (dihydrolipoamide) reversible, EC 2.3.1.12
   CoA + S-Acetyldihydrolipoamide <=> Acetyl-CoA + Dihydrolipoamide  (cytosol)

TCA cycle
1. Pyruvate dehydrogenase (dihydrolipoamide dehydrogenase) reversible, EC 1.8.1.4
   NAD+ + Dihydrolipoamide => H+ + NADH + Lipoamide  (cytosol)
   Genes: WP_008089066.1

Phenylalanine metabolism
1. Phenylacetyl-CoA oxygenase/reductase
   H2 + O2 + Phenylacetyl-CoA => 1,2-Dihydroxy-1,2-dihydrophenylacetyl-CoA  (cytosol)

Anaplerotic Reactions
1. Inorganic diphosphatase, EC 3.6.1.1
   H2O + Diphosphate => H+ + 2 Phosphate  (cytosol)
   Genes: WP_008088410.1 or WP_008090728.1
2. Phosphoenolpyruvate carboxylase, EC 4.1.1.31
   CO2 + H2O + Phosphoenolpyruvate => H+ + Oxaloacetate + Phosphate  (cytosol)
   Genes: WP_008088132.1

Propanoate metabolism
1. Propionyl-CoA carboxylase, EC 6.4.1.3
   ATP + Bicarbonate + Propanoyl-CoA => ADP + H+ + (S)-Methylmalonyl-CoA + Phosphate  (cytosol)

Starch metabolism
1. Pullulane hydrolysis by alpha-1,6 pullulanase and ?
   399 H2O + Pullulan (n=1200 repeat units, alpha-1,4 and alph-1,6 bounds) => 400 Maltotriose  (extracellular space)
   Genes: WP_008088833.1

Pyridoxine Metabolism
1. Pyridoxal oxidase, EC 1.4.3.5
   2 Hydrogen peroxide + Pyridoxamine => 2 H2O + Ammonium + 0.5 O2 + Pyridoxal  (cytosol)

Raffinose Metabolism
1. Raffinose hydrolyzing enzyme, EC 3.2.1.26
   H2O + Raffinose => D-Fructose + Melibiose  (cytosol)
   Genes: WP_008087005.1

Glycogen and sucrose metabolism
1. Sucrose-phosphate phosphatase, EC 3.1.3.24
   H2O + Sucrose 6-phosphate => Phosphate + Sucrose  (cytosol)

Oxidoreduction of electron transfer metabolites
1. Succinyl-coA reductase (NADPH), EC 1.2.1.76
   H+ + NADPH + Succinyl-CoA <=> CoA + NADP+ + Succinic semialdehyde  (cytosol)
   Genes: WP_008090774.1

Phosphate and sulfur
1. Sulfite reductase  NADPH2, EC 1.8.1.2
   4 H+ + 3 NADPH + Sulfite => 3 H2O + Hydrogen sulfide + 3 NADP+  (cytosol)
   Genes: WP_008087529.1

Lipopolysaccharide biosynthesis
1. DTDP-4-dehydrorhamnose reductase, EC 1.1.1.133
   DTDP-L-rhamnose + NADP+ <=> DTDP-4-dehydro-6-deoxy-L-mannose + H+ + NADPH  (cytosol)
   Genes: WP_083835431.1

Cofactor and Prosthetic Group Metabolism
1. Hydrogen peroxide reductase (thioredoxin), EC 1.11.1.16
   Hydrogen peroxide + Reduced thioredoxin => 2 H2O + Oxidized thioredoxin  (cytosol)
   Genes: WP_008089673.1 and WP_008089749.1

Glycine, serine, alanine, and threonine metabolism
1. L-allo-Threonine Aldolase, EC 4.1.2.5
   L-Allo-threonine => Acetaldehyde + Glycine  (cytosol)
   Genes: WP_040832237.1
2. Threonine aldolase, EC 4.1.2.5
   L-Threonine => Acetaldehyde + Glycine  (cytosol)
   Genes: WP_040832237.1

Thiamine metabolism
1. Thiaminase, EC 3.5.99.2
   H2O + Thiamin => 4-Amino-5-hydroxymethyl-2-methylpyrimidine + 4-Methyl-5-(2-hydroxyethyl)-thiazole + H+  (cytosol)

Tryptophan metabolism
1. Tryptophan transaminase, EC 2.6.1.27
   2-Oxoglutarate + L-Tryptophan <=> L-Glutamate + Indolepyruvate  (cytosol)
   Genes: WP_040832091.1